MapMan bin: Phytohormone action > signalling peptides > NCRP (non-cysteine-rich-peptide) category > IMA/FEP-peptide activity > IMA/FEP precursor polypeptide
Species: Sorghum bicolor
Database: MapMan bin assignment (PLAZA 5.0)
Identifier: 11.10.1.11.1
Parent bin: Phytohormone action > signalling peptides > NCRP (non-cysteine-rich-peptide) category > IMA/FEP-peptide activity

Genes assigned to this bin (1):
- Sobic.003G237600
